5-phospho-alpha-D-ribose 1-diphosphate biosynthesis in Cepphus grylle

Class: Metabolic intermediate biosynthesis. Proteins placed by automatic annotation (unreviewed entries).

Sub-pathway: 5-phospho-alpha-D-ribose 1-diphosphate from D-ribose 5-phosphate (route I)
Step 1 of 1: ribose-phosphate diphosphokinase (EC 2.7.6.1). Genes: Prps2 (CEPGRY_R00895, A0A7L3RUB7)
  D-ribose 5-phosphate + ATP = 5-phospho-alpha-D-ribose 1-diphosphate + AMP + H(+) [RHEA:15609]
